Pathway: beta-Lactam resistance - Anaeromyxobacter dehalogenans 2CP-1
KEGG pathway acp01501
Organism: Anaeromyxobacter dehalogenans 2CP-1 (Prokaryotes > Bacteria > Myxococcota > Anaeromyxobacter)
Derived from the reference map by orthology, which does not show that the pathway is active here.
Class: Human Diseases > Drug resistance: antimicrobial

The beta-lactam antibiotics are the most widely used group of antibiotics, which exert their effect by interfering with the structural crosslinking of peptidoglycans in bacterial cell walls. Over the past decades, a rapid increase in the number of beta-lactam-resistant clinical isolates is observed. Bacterial resistance to beta-lactam antibiotics can be achieved by any of the following strategies: producing inactivating enzymes called beta-lactamases, altering the beta-lactam targets of penicillin-binding proteins (PBPs), reducing transport of beta-lactams into the periplasmic space via changes in porins, and using the mechanisms for exclusion of beta-lactams by way of efflux pumps. Resistance may result from intrinsic properties of organisms, through gene mutations, and through plasmid- and transposon-specified genes.

Interactions and regulation (reference wiring, genes placed by orthology):
Key: -> activation, -| inhibition, => induced expression, =| repressed expression, --- binding, -+- dissociation, ..> indirect effect, -/- lost interaction, ... state change.
A2cp1_0380 [bla2] -| beta-Lactam antibiotics
beta-Lactam antibiotics -| A2cp1_0074 [mrcA]/A2cp1_3484 [mrcA]; A2cp1_1454 [mrdA]; A2cp1_3905 [ftsI]; the complex of A2cp1_0248 [acrB] group (A2cp1_0248 [acrB], A2cp1_0546 [acrB], A2cp1_1711 [acrB], A2cp1_2480 [acrB], A2cp1_2783 [acrB], A2cp1_4086 [acrB]) + A2cp1_0247 [acrA] group (A2cp1_0247 [acrA], A2cp1_0547 [acrA], A2cp1_1710 [acrA], A2cp1_2481 [acrA], A2cp1_2782 [acrA], A2cp1_4085 [acrA]) + A2cp1_0456 [tolC] group (A2cp1_0456 [tolC], A2cp1_1943 [tolC], A2cp1_2479 [tolC], A2cp1_2780 [tolC], A2cp1_3165 [tolC], A2cp1_3304 [tolC], A2cp1_4084 [tolC], A2cp1_4306 [tolC], A2cp1_0545 [oprM])
beta-Lactam antibiotics -> A2cp1_1388 [ampG] (indirect effect)
A2cp1_1388 [ampG] -> A2cp1_4420 [nagZ] (indirect effect)

Genes:
A2cp1_1388: major facilitator superfamily MFS_1 [K08218]
A2cp1_4420: glycoside hydrolase family 3 domain protein [K01207; EC 3.2.1.52]
A2cp1_0247: efflux transporter, RND family, MFP subunit [K03585]
A2cp1_0547: efflux transporter, RND family, MFP subunit [K03585]
A2cp1_1710: efflux transporter, RND family, MFP subunit [K03585]
A2cp1_2481: efflux transporter, RND family, MFP subunit [K03585]
A2cp1_2782: efflux transporter, RND family, MFP subunit [K03585]
A2cp1_4085: efflux transporter, RND family, MFP subunit [K03585]
A2cp1_0248: acriflavin resistance protein [K18138]
A2cp1_0546: transporter, hydrophobe/amphiphile efflux-1 (HAE1) family [K18138]
A2cp1_1711: acriflavin resistance protein [K18138]
A2cp1_2480: acriflavin resistance protein [K18138]
A2cp1_2783: acriflavin resistance protein [K18138]
A2cp1_4086: acriflavin resistance protein [K18138]
A2cp1_0545: RND efflux system, outer membrane lipoprotein, NodT family [K18139]
A2cp1_0456: outer membrane efflux protein [K12340]
A2cp1_1943: outer membrane efflux protein [K12340]
A2cp1_2479: outer membrane efflux protein [K12340]
A2cp1_2780: outer membrane efflux protein [K12340]
A2cp1_3165: outer membrane efflux protein [K12340]
A2cp1_3304: outer membrane efflux protein [K12340]
A2cp1_4084: outer membrane efflux protein [K12340]
A2cp1_4306: outer membrane efflux protein [K12340]
A2cp1_0074: penicillin-binding protein, 1A family [K05366; EC 2.4.99.28, 3.4.16.4]
A2cp1_3484: penicillin-binding protein, 1A family [K05366; EC 2.4.99.28, 3.4.16.4]
A2cp1_1454: penicillin-binding protein 2 [K05515; EC 3.4.16.4]
A2cp1_3905: Peptidoglycan glycosyltransferase [K03587; EC 3.4.16.4]
A2cp1_0380: Beta-lactamase [K17837; EC 3.5.2.6]
